Organism: Sclerotinia sclerotiorum 1980 UF-70. Proteins placed by automatic annotation (unreviewed entries).

Other members. Genes: SS1G_06738 (A7EN39)

Pathway: ergosterol biosynthesis (steroid metabolism) in Sclerotinia sclerotiorum 1980 UF-70.
